Organism: Moritella viscosa, genome GCA_000953735.1 (Gammaproteobacteria); 19 of 24 orthologous groups of one pathway present.

- CysG, Uroporphyrinogen-III C-methyltransferase (COG0007; EC 2.1.1.107): MVIS_0366 (CED58397.1, 267 aa), MVIS_4122 (CED62000.1, 272 aa)
  uroporphyrinogen III + 2 S-adenosyl-L-methionine = precorrin-2 + 2 S-adenosyl-L-homocysteine + H(+)
- CobF, Precorrin-2 methylase (COG2243; EC 2.1.1.130): MVIS_3636 (CED61540.1, 246 aa)
  precorrin-2 + S-adenosyl-L-methionine = precorrin-3A + S-adenosyl-L-homocysteine + H(+)
- CobJ, Precorrin-3B methylase (COG1010; EC 2.1.1.131): MVIS_3634 (CED61538.1, 258 aa)
  precorrin-3B + S-adenosyl-L-methionine = precorrin-4 + S-adenosyl-L-homocysteine + 3 H(+)
- CobM, Precorrin-4 methylase (COG2875; EC 2.1.1.133;EC 2.1.1.271): MVIS_3633 (CED61537.1, 253 aa)
  precorrin-4 + S-adenosyl-L-methionine = precorrin-5 + S-adenosyl-L-homocysteine; Co-precorrin-4 + S-adenosyl-L-methionine = Co-precorrin-5A + S-adenosyl-L-homocysteine + H(+)
- CobK, Precorrin-6x reductase (COG2099; EC 1.3.1.54): MVIS_3639 (CED61543.1, 260 aa)
  precorrin-6B + NADP(+) = precorrin-6A + NADPH + 2 H(+)
- CobL, Precorrin-6B methylase 1 (COG2241; EC 2.1.1.132): MVIS_3637 (CED61541.1, 439 aa)
  precorrin-6B + 2 S-adenosyl-L-methionine = precorrin-8X + 2 S-adenosyl-L-homocysteine + CO2 + 3 H(+)
- CobL, Precorrin-6B methylase 2 (COG2242; EC 2.1.1.132): MVIS_3637 (CED61541.1, 439 aa)
  precorrin-6B + 2 S-adenosyl-L-methionine = precorrin-8X + 2 S-adenosyl-L-homocysteine + CO2 + 3 H(+)
- CobH, Precorrin-8X methylmutase CbiC/CobH (COG2082; EC 5.4.99.61): MVIS_3638 (CED61542.1, 213 aa)
  precorrin-8X + 3 H(+) = hydrogenobyrinate
- CobB, Cobyrinic acid a,c-diamide synthase (COG1797; EC 6.3.5.9;EC6.3.5.11): MVIS_3642 (CED61546.1, 438 aa)
  hydrogenobyrinate + 2 L-glutamine + 2 ATP + 2 H2O = hydrogenobyrinate a,c-diamide + 2 L-glutamate + 2 ADP + 2 phosphate + 2 H(+); cob(II)yrinate + 2 L-glutamine + 2 ATP + 2 H2O = cob(II)yrinate a,c diamide + 2 L-glutamate + 2 ADP + 2 phosphate + 2 H(+)
- CobN, Cobalamin biosynthesis protein CobN, Mg-chelatase (COG1429; EC 6.6.1.2): MVIS_3626 (CED61530.1, 1312 aa)
  hydrogenobyrinate a,c-diamide + Co(2+) + ATP + H2O = cob(II)yrinate a,c diamide + ADP + phosphate + 5 H(+)
- BtuR, ATP:corrinoid adenosyltransferase (COG2109; EC 2.5.1.17): MVIS_0121 (CED58159.1, 202 aa), MVIS_3621 (CED61525.1, 200 aa)
  (1) 2 cob(II)alamin + reduced [electron-transfer flavoprotein] + 2 ATP = 2 adenosylcob(III)alamin + 2 triphosphate + oxidized [electron-transfer flavoprotein] + 3 H(+). (2) 2 cob(II)yrinate a,c diamide + reduced [electron-transfer flavoprotein] + 2 ATP = 2 adenosylcob(III)yrinate a,c-diamide + 2 triphosphate + oxidized [electron-transfer flavoprotein] + 3 H(+)
- CobQ, Cobyric acid synthase (COG1492; EC 6.3.5.10): MVIS_3412 (CED61318.1, 467 aa)
  adenosylcob(III)yrinate a,c-diamide + 4 L-glutamine + 4 ATP + 4 H2O = adenosylcob(III)yrate + 4 L-glutamate + 4 ADP + 4 phosphate + 4 H(+)
- CbiB, Cobalamin biosynthesis protein CobD/CbiB (COG1270; EC 6.3.1.10): MVIS_3511 (CED61417.1, 312 aa), MVIS_3645 (CED61548.1, 320 aa)
  (1) (R)-1-aminopropan-2-yl phosphate + adenosylcob(III)yrate + ATP = adenosylcob(III)inamide phosphate + ADP + phosphate + H(+). (2) (R)-1-aminopropan-2-ol + adenosylcob(III)yrate + ATP = adenosylcob(III)inamide + ADP + phosphate + H(+)
- CobU, Adenosyl cobinamide kinase/adenosyl cobinamide phosphate guanylyltransferase (COG2087; EC 2.7.7.62;EC 2.7.1.156): MVIS_3623 (CED61527.1, 184 aa)
  adenosylcob(III)inamide phosphate + GTP + H(+) = adenosylcob(III)inamide-GDP + diphosphate; (1) adenosylcob(III)inamide + GTP = adenosylcob(III)inamide phosphate + GDP + H(+). (2) adenosylcob(III)inamide + ATP = adenosylcob(III)inamide phosphate + ADP + H(+)
- CobS, Cobalamin synthase CobS (adenosylcobinamide-GDP ribazoletransferase) (COG0368; EC 2.7.8.26): MVIS_3624 (CED61528.1, 261 aa)
  (1) alpha-ribazole + adenosylcob(III)inamide-GDP = adenosylcob(III)alamin + GMP + H(+). (2) alpha-ribazole 5'-phosphate + adenosylcob(III)inamide-GDP = adenosylcob(III)alamin 5'-phosphate + GMP + H(+)
- SirB, Sirohydrochlorin ferrochelatase (COG2138; EC 4.99.1.3): MVIS_3628 (CED61532.1, 366 aa)
  (1) Co-sirohydrochlorin + 2 H(+) = sirohydrochlorin + Co(2+). (2) Co-precorrin-2 + 3 H(+) = precorrin-2 + Co(2+)
- CbiG, Cobalt-precorrin 5A hydrolase (COG2073; EC 3.7.1.12): MVIS_3635 (CED61539.1, 263 aa)
  Co-precorrin-5A + H2O = Co-precorrin-5B + acetaldehyde + H(+)
- CbiD, Cobalt-precorrin-5B methyltransferase (COG1903; EC 2.1.1.195): MVIS_3640 (CED61544.1, 365 aa)
  Co-precorrin-5B + S-adenosyl-L-methionine = Co-precorrin-6A + S-adenosyl-L-homocysteine
- CobT, NaMN:DMB phosphoribosyltransferase (COG2038; EC 2.4.2.21): MVIS_3625 (CED61529.1, 342 aa)
  5,6-dimethylbenzimidazole + nicotinate beta-D-ribonucleotide = alpha-ribazole 5'-phosphate + nicotinate + H(+)
Not found in this genome: CobT2 (COG4547), PduO (COG2096), CobY (COG2266), CbiK (COG4822), CbiZ (COG1865)

Pathway or system: Cobalamine/B12 biosynthesis.
